Histidine metabolism in Ferrimicrobium acidiphilum DSM 19497
Subsystem of EMBL GEMs Ferrimicrobium acidiphilum DSM 19497, a genome-scale metabolic model of Ferrimicrobium acidiphilum DSM 19497. It holds 17 reactions and 15 genes.
The model file names no subsystems; reactions are grouped by the subsystem or pathway that their identifiers have in BiGG, VMH, KEGG or MetaCyc, so a group may be only a fragment of its pathway.

1. Allantoate amidinohydrolase  reversible, EC 3.5.3.4
   Allantoate + H2O <=> (-)-Ureidoglycolate + Urea  (cytosol)
   Genes: FEAC_RS05985 [WP_052565781_1]

2. Phosphoribosylpyrophosphate synthetase, EC 2.7.6.1
   ATP + Alpha-D-Ribose 5-phosphate <=> AMP + H+ + 5-Phospho-alpha-D-ribose 1-diphosphate  (cytosol)
   Genes: FEAC_RS05685 [WP_035388973_1]

3. ATP phosphoribosyltransferase, EC 2.4.2.17
   ATP + 5-Phospho-alpha-D-ribose 1-diphosphate => Diphosphate + 1-(5-Phosphoribosyl)-ATP  (cytosol)
   Genes: hisG [WP_035390326_1]

4. Phosphoribosyl-ATP pyrophosphatase, EC 3.6.1.31
   H2O + 1-(5-Phosphoribosyl)-ATP => H+ + Diphosphate + 1-(5-Phosphoribosyl)-AMP  (cytosol)
   Genes: WP_052566264.1

5. Phosphoribosyl-AMP cyclohydrolase, EC 3.5.4.19
   H2O + 1-(5-Phosphoribosyl)-AMP => 1-(5-Phosphoribosyl)-5-[(5-phosphoribosylamino)methylideneamino]imidazole-4-carboxamide  (cytosol)
   Genes: WP_052566264.1

6. 1-(5-phosphoribosyl)-5-[(5-phosphoribosylamino)methylideneamino)imidazole-4-carboxamide isomerase, EC 5.3.1.16
   1-(5-Phosphoribosyl)-5-[(5-phosphoribosylamino)methylideneamino]imidazole-4-carboxamide <=> 5-[(5-phospho-1-deoxyribulos-1-ylamino)methylideneamino]-1-(5-phosphoribosyl)imidazole-4-carboxamide  (cytosol)
   Genes: FEAC_RS10985 [WP_035390243_1]

7. Imidazole-glycerol-3-phosphate synthase, EC 4.1.3.-
   L-Glutamine + 5-[(5-phospho-1-deoxyribulos-1-ylamino)methylideneamino]-1-(5-phosphoribosyl)imidazole-4-carboxamide => 5-Amino-1-(5-Phospho-D-ribosyl)imidazole-4-carboxamide + D-erythro-1-(Imidazol-4-yl)glycerol 3-phosphate + L-Glutamate + H+  (cytosol)
   Genes: hisF [WP_035390242_1] or hisH [WP_035390244_1] or (hisF [WP_035390242_1] and hisH [WP_035390244_1])

8. Imidazoleglycerol-phosphate dehydratase, EC 4.2.1.19
   D-erythro-1-(Imidazol-4-yl)glycerol 3-phosphate => H2O + 3-(Imidazol-4-yl)-2-oxopropyl phosphate  (cytosol)
   Genes: FEAC_RS10995 [WP_035390245_1]

9. Histidinol-phosphate transaminase, EC 2.6.1.9
   L-Glutamate + 3-(Imidazol-4-yl)-2-oxopropyl phosphate => 2-Oxoglutarate + L-Histidinol phosphate  (cytosol)
   Genes: FEAC_RS11000 [WP_035390246_1]

10. Histidinol-phosphatase, EC 3.1.3.15
   H2O + L-Histidinol phosphate => L-Histidinol + Phosphate  (cytosol)
   Genes: FEAC_RS00725 [WP_035388069_1]

11. Histidinol dehydrogenase, EC 1.1.1.23
   H2O + L-Histidinol + 2 NAD+ => 3 H+ + L-Histidine + 2 NADH  (cytosol)
   Genes: hisD [WP_052566265_1]

12. Histidase r, EC 4.3.1.3
   L-Histidine => Ammonium + Urocanate  (cytosol)
   Genes: hutH [WP_035388415_1]

13. Urocanase, EC 4.2.1.49
   H2O + Urocanate => 4-Imidazolone-5-propanoate  (cytosol)
   Genes: hutU [WP_035389991_1]

14. Imidazolonepropionase, EC 3.5.2.7
   H2O + 4-Imidazolone-5-propanoate => H+ + N-Formimidoyl-L-glutamate  (cytosol)
   Genes: hutI [WP_035389993_1]

15. Formimidoylglutamase, EC 3.5.3.8
   H+ + H2O + N-Formimidoyl-L-glutamate => L-Glutamate + Formamide  (cytosol)

16. FORGLUIH, EC 3.5.3.13
   2 H+ + H2O + N-Formimidoyl-L-glutamate => Ammonia + N-Formyl-L-glutamate  (cytosol)
   Genes: FEAC_RS05990 [WP_052565783_1]

17. N-Formyl-L-glutamate amidohydrolase, EC 3.5.1.68
   H2O + N-Formyl-L-glutamate => Formate + L-Glutamate + 2 H+  (cytosol)

Genes: FEAC_RS05985, hisG, FEAC_RS05990, hutH, hisD, FEAC_RS00725, FEAC_RS11000, hisF, hisH, FEAC_RS10995, hutI, WP_052566264.1, FEAC_RS10985, FEAC_RS05685, hutU